Coenzyme A biosynthesis in Natronorubrum bangense JCM 10635

Class: Cofactor biosynthesis. Proteins placed by automatic annotation (unreviewed entries).

Sub-pathway: CoA from (R)-pantothenate
Step 3 of 5: phosphopantothenoylcysteine decarboxylase (EC 4.1.1.36); phosphopantothenate--cysteine ligase (CTP) (EC 6.3.2.5). Genes: coaBC (C494_12310, L9WF51)
  N-[(R)-4-phosphopantothenoyl]-L-cysteine + H(+) = (R)-4'-phosphopantetheine + CO2 [RHEA:16793]
  (R)-4'-phosphopantothenate + L-cysteine + CTP = N-[(R)-4-phosphopantothenoyl]-L-cysteine + CMP + diphosphate + H(+) [RHEA:19397]
Step 4 of 5: pantetheine-phosphate adenylyltransferase (EC 2.7.7.3). Genes: coaD (C494_00170, L9WTQ0)
  (R)-4'-phosphopantetheine + ATP + H(+) = 3'-dephospho-CoA + diphosphate [RHEA:19801]

Not placed at a step:
Member: 3-methyl-2-oxobutanoate hydroxymethyltransferase (EC 2.1.2.11). Genes: panB (C494_00577, L9WU14)
  (6R)-5,10-methylene-5,6,7,8-tetrahydrofolate + 3-methyl-2-oxobutanoate + H2O = 2-dehydropantoate + (6S)-5,6,7,8-tetrahydrofolate [RHEA:11824]
Member: 2-dehydropantoate 2-reductase (EC 1.1.1.169). Genes: C494_05438 (L9WL49)
  (R)-pantoate + NADP(+) = 2-dehydropantoate + NADPH + H(+) [RHEA:16233]
  (R)-pantoate + NAD(+) = 2-dehydropantoate + NADH + H(+) [RHEA:61292]
Member: aspartate 1-decarboxylase (EC 4.1.1.11). Genes: mfnA (C494_12065, L9WHV1)
  L-aspartate + H(+) = beta-alanine + CO2 [RHEA:19497]
Member: 4-phosphopantoate--beta-alanine ligase (EC 6.3.2.36). Genes: C494_01811 (L9WRI1)
  (R)-4-phosphopantoate + beta-alanine + ATP = (R)-4'-phosphopantothenate + AMP + diphosphate + H(+) [RHEA:27930]
Member: pantoate kinase (EC 2.7.1.169). Genes: C494_01846 (L9WU17)
  (R)-pantoate + ATP = (R)-4-phosphopantoate + ADP + H(+) [RHEA:28246]
Member: GTP-dependent dephospho-CoA kinase (EC 2.7.1.237). Genes: C494_10240 (L9WGU4)
  3'-dephospho-CoA + GTP = GDP + CoA + H(+) [RHEA:61156]
